Organism: Caballeronia hypogeia. Proteins placed by automatic annotation (unreviewed entries).

Other members. Genes: AWB79_03989 (A0A158BP19), AWB79_04376 (A0A158BWW3)

Pathway: 4-hydroxyphenylacetate degradation (aromatic compound metabolism) in Caballeronia hypogeia.
